Protoporphyrin-IX biosynthesis in Leeuwenhoekiella nanhaiensis

Class: Porphyrin-containing compound metabolism. Proteins placed by automatic annotation (unreviewed entries).

Sub-pathway: 5-aminolevulinate from L-glutamyl-tRNA(Glu)
Step 1 of 2: glutamyl-tRNA reductase (EC 1.2.1.70). Genes: hemA (CJ305_00940, A0A2G1VVM5)
  (S)-4-amino-5-oxopentanoate + tRNA(Glu) + NADP(+) = L-glutamyl-tRNA(Glu) + NADPH + H(+) [RHEA:12344]
Step 2 of 2: glutamate-1-semialdehyde 2,1-aminomutase (EC 5.4.3.8). Genes: hemL (CJ305_15290, A0A2G1VNP2)
  (S)-4-amino-5-oxopentanoate = 5-aminolevulinate [RHEA:14265]

Sub-pathway: coproporphyrinogen-III from 5-aminolevulinate
Step 1 of 4: porphobilinogen synthase (EC 4.2.1.24). Genes: CJ305_00895 (A0A2G1VWM3)
  2 5-aminolevulinate = porphobilinogen + 2 H2O + H(+) [RHEA:24064]
Step 4 of 4: uroporphyrinogen decarboxylase (EC 4.1.1.37). Genes: hemE (CJ305_00920, A0A2G1VVP6)
  uroporphyrinogen III + 4 H(+) = coproporphyrinogen III + 4 CO2 [RHEA:19865]

Sub-pathway: protoporphyrinogen-IX from coproporphyrinogen-III (AdoMet route)
Step 1 of 1: coproporphyrinogen dehydrogenase (EC 1.3.98.3). Genes: hemN (CJ305_07840, A0A2G1VSZ5)
  coproporphyrinogen III + 2 S-adenosyl-L-methionine = protoporphyrinogen IX + 2 5'-deoxyadenosine + 2 L-methionine + 2 CO2 [RHEA:15425]

Sub-pathway: protoporphyrin-IX from protoporphyrinogen-IX
Step 1 of 1. Genes: CJ305_00990 (A0A2G1VVN6)
  protoporphyrinogen IX + 3 A = protoporphyrin IX + 3 AH2 [RHEA:62000]
